Vitamins and Cofactor Biosynthesis in Rhodopseudomonas palustris BAL398
Subsystem of EMBL GEMs Rhodopseudomonas palustris BAL398, a genome-scale metabolic model of Rhodopseudomonas palustris BAL398. It holds 4 reactions and 4 genes.
The model file names no subsystems; reactions are grouped by the subsystem or pathway that their identifiers have in BiGG, VMH, KEGG or MetaCyc, so a group may be only a fragment of its pathway.

1. Acyl Carrier Protein Synthase, EC 3.6.1.-
   CoA + H2O → 2 H+ + Pantetheine 4'-phosphate + Adenosine 3',5'-bisphosphate  (cytosol)
   Genes: WP_044418182.1

2. Phosphopantothenate-cysteine ligase, EC 6.3.2.5
   D-4'-Phosphopantothenate + CTP + L-Cysteine → N-((R)-4-Phosphopantothenoyl)-L-cysteine + CDP + H+ + Phosphate  (cytosol)
   Genes: WP_044411099.1

3. Oxygen Independent coproporphyrinogen-III oxidase
   2 S-Adenosyl-L-methionine + Coproporphyrinogen III + 2 NADPH + 2 Ferredoxin (oxidized form 4:2) → 2 CO2 + 2 5'-Deoxyadenosine + 2 H+ + 2 L-Methionine + 2 NADP+ + Protoporphyrinogen IX + 2 Ferredoxin (reduced form 4:2)  (cytosol)
   Genes: WP_044415996.1

4. 2C-methyl-D-erythritol 2,4 cyclodiphosphate dehydratase
   2-C-methyl-D-erythritol 2,4-cyclodiphosphate + H+ + Ferredoxin (reduced form 4:2) → 1-hydroxy-2-methyl-2-(E)-butenyl 4-diphosphate + H2O + Ferredoxin (oxidized form 4:2)  (cytosol)
   Genes: WP_044418196.1

Genes: WP_044418182.1, WP_044415996.1, WP_044418196.1, WP_044411099.1